AMP biosynthesis via salvage pathway in Parvularcula marina

Class: Purine metabolism. Proteins placed by automatic annotation (unreviewed entries).

Sub-pathway: AMP from ADP
Step 1 of 1: adenylate kinase (EC 2.7.4.3). Genes: adk (DX908_03300, A0A371RG41)
  AMP + ATP = 2 ADP [RHEA:12973]

Sub-pathway: AMP from adenine
Step 1 of 1: adenine phosphoribosyltransferase (EC 2.4.2.7). Genes: apt (DX908_12220, A0A371RKI7)
  AMP + diphosphate = 5-phospho-alpha-D-ribose 1-diphosphate + adenine [RHEA:16609]
